Pathway: Lysine degradation - Tenacibaculum maritimum
KEGG pathway tmar00310
Organism: Tenacibaculum maritimum (Prokaryotes > Bacteria > Bacteroidota > Tenacibaculum)
Derived from the reference map by orthology, which does not show that the pathway is active here.
Class: Metabolism > Amino acid metabolism

Reactions
Glutaryl-CoA => Crotonoyl-CoA. Glutaryl-CoA + Electron-transferring flavoprotein <=> Crotonoyl-CoA + Reduced electron-transferring flavoprotein + CO2 (R02488, EC 1.3.8.6). Catalysed by glutaryl-CoA dehydrogenase: MARIT_3145.
Acetoacetyl-CoA => Acetyl-CoA. 2 Acetyl-CoA <=> CoA + Acetoacetyl-CoA (R00238, EC 2.3.1.9). Catalysed by acetyl-CoA C-acetyltransferase: phbA (MARIT_2188), MARIT_0504.
L-2-Aminoadipate 6-semialdehyde <=> L-2-Aminoadipate (R13037). Catalysed by L-aminoadipate-semialdehyde dehydrogenase: MARIT_3063.
[Dihydrolipoyllysine-residue succinyltransferase] S-glutaryldihydrolipoyllysine => Glutaryl-CoA. Glutaryl-CoA + Enzyme N6-(dihydrolipoyl)lysine <=> CoA + [Dihydrolipoyllysine-residue succinyltransferase] S-glutaryldihydrolipoyllysine (R02571, EC 2.3.1.61). Catalysed by 2-oxoglutarate dehydrogenase E2 component (dihydrolipoamide succinyltransferase): sucB (MARIT_3070), MARIT_1960.
Enzyme N6-(dihydrolipoyl)lysine => Enzyme N6-(lipoyl)lysine. Enzyme N6-(dihydrolipoyl)lysine + NAD+ <=> Enzyme N6-(lipoyl)lysine + NADH + H+ (R07618, EC 1.8.1.4). Catalysed by dihydrolipoyl dehydrogenase: lpdA (MARIT_2062), lpd (MARIT_0782).
4-Trimethylammoniobutanal => 4-Trimethylammoniobutanoate. 4-Trimethylammoniobutanal + NAD+ + H2O <=> 4-Trimethylammoniobutanoate + NADH + H+ (R03283, EC 1.2.1.3). Catalysed by aldehyde dehydrogenase (NAD+): aldH (MARIT_0525).
